MapMan bin: Cellular respiration > oxidative phosphorylation > ATP synthase complex > assembly > chaperone (ATP11)
Species: Elaeis guineensis
Database: MapMan bin assignment (PLAZA 5.0)
Identifier: 2.4.6.3.2
Parent bin: Cellular respiration > oxidative phosphorylation > ATP synthase complex > assembly

Genes assigned to this bin (1):
- p5.00_sc00001_p0544
